Osmoregulated periplasmic glucan (OPG) biosynthesis in Acetomicrobium hydrogeniformans ATCC BAA-1850

Class: Glycan metabolism. Proteins placed by automatic annotation (unreviewed entries).

Other members. Genes: HMPREF1705_03639 (A0A0T5XDD5)
